Purine salvage in Lacimicrobium alkaliphilum YelD216

Genome GCF_001466725.1 (Gammaproteobacteria); 2 of 5 orthologous groups present.

- Apt, Adenine/guanine phosphoribosyltransferases (COG0503; EC 2.4.2.7): AT746_RS05915 (WP_062477773.1, 178 aa)
- Hpt1, Hypoxanthine phosphoribosyltransferase (COG2236; EC  2.4.2.8;EC 2.4.2.22): AT746_RS01915 (WP_062475688.1, 186 aa)
Not found in this genome: DeoD (COG0813), XapA (COG0005), HptA (COG0634)
